superpathway of phylloquinol biosynthesis

Organism: Trifolium pratense
Source: RedcloverCyc enzyme list, placed on PMN pathways by enzyme name (computationally predicted pathway/genome database)

Identifier: PWY-5863
Synonyms: superpathway of phylloquinone biosynthesis
Pathway class: Phylloquinol Biosynthesis
Sub-pathways: geranylgeranyl diphosphate biosynthesis; phytyl diphosphate biosynthesis; 2-carboxy-1,4-naphthoquinol biosynthesis; phylloquinol biosynthesis
Linked pathways: (2E,6E)-farnesyl diphosphate -> trans, trans-farnesyl diphosphate biosynthesis; chorismate -> chorismate biosynthesis I

Summary (from the reference record of this pathway):
General Background: Phylloquinone (vitamin K1, 2-methyl-3-phytyl-1,4-naphthoquinone) acts as the electron transfer cofactor A1 of photosystem I (PS I) in higher plants and cyanobacteria. In non-photosynthetic microbes the very similar compound a menaquinone plays an essential role in several anaerobic electron transport systems [PMID 8626063]. The chemical structure of menaquinone (vitamin K2) exhibits a partly unsaturated side chain consisting most often 7 prenyl units, whereas phylloquinone consists of a mostly saturated phytyl side chain of 4 units [PMID 15686525]. The biosynthesis of phylloquinone was studied in detail in the cyanobacterium Synechocystis sp. PCC 6803 and the genes encoding enzymes of this pathway were identified by comparison with genes encoding enzymes of the menaquinone biosynthetic pathway in Escherichia coli (see menaquinol-8 biosynthesis) [PMID 8626063]. With the isolation and functional confirmation of the homolog genes in Synechocystis encoding for MONOMER-13822, MONOMER-13896 [PMID 10722690], demethylphylloquinol methyltransferase [PMID 11772039], MONOMER-13897 and O-succinylbenzoate synthase, most of the enzymatic steps of the phylloquinone bisoynthesis have been determined and proven to be highly identical with those in the menaquinone biosynthesis. The biosynthesis of certain components of the multienzyme complex PS I (such as phylloquinone) in cyanobacteria and plants have been found to follow analogous routes, including corresponding enzymatic activities, reflecting the phylogenetic origin of PS I in photosynthetic microbes. About this Pathway: The enzymatic steps involved in the biosynthesis of phylloquinone in cyanobacteria and plants are almost identical to the biosynthetic route leading to the microbial complement menaquinone. The discernible step between phylloquinone and menaquinone biosynthesis is the prenylation of 1,4-dihydroxy-2-naphthoate (DHNA). The DHNA phytyltransferase catalyzes the attachment of a C-20 phytyl side chain leading to demethylphylloquinone [PMID 15686525], whereas microbial DHNA prenyltransferases attache a multiprenyl side chain, forming demethylmenaquinones. The length of the side chain varies among different species. It has been found that phylloquinone is not absolutely required for efficient electron transfer in PS I [PMID 10722690]. At least in Synechocystis sp. PCC 6803, benzoquinones such as plastoquinone-9, which usually act as secondary electron acceptors in PS II [PMID 11470786, 15681848], can efficiently replace phylloquinone in the A1-site of PS I as a one-electron cofactor. However, as shown in both Arabidopsis and Synechocystis sp. PCC 6803 mutants, the deficiency of phylloquinone causes distortions in the thylakoid structure of chloroplasts, decreases the content of PS I, and affects the functionality of PS II [PMID 15686525].

Reactions in order:
[geranylgeranyl diphosphate biosynthesis]
1. (2E,6E)-farnesyl diphosphate + 3-methylbut-3-en-1-yl diphosphate => geranylgeranyl diphosphate + diphosphate (EC 2.5.1.29; FARNESYLTRANSTRANSFERASE-RXN)
   enzyme: geranylgeranyl diphosphate synthase, encoded by TP57577_TGAC_V2_GENE29546, TP57577_TGAC_V2_GENE6839, TP57577_TGAC_V2_GENE20285, TP57577_TGAC_V2_GENE23215, TP57577_TGAC_V2_GENE1191, TP57577_TGAC_V2_GENE5105
[phytyl diphosphate biosynthesis]
2. geranylgeranyl diphosphate + NADPH + H+ => dihydrogeranylgeranyl diphosphate + NADP+ (EC 1.3.1; RXN-7658)
   enzyme: geranylgeranyl diphosphate reductase, encoded by TP57577_TGAC_V2_GENE9248, TP57577_TGAC_V2_GENE11730
3. dihydrogeranylgeranyl diphosphate + NADPH + H+ => tetrahydrogeranylgeranyl diphosphate + NADP+ (EC 1.3.1; RXN-7659)
   enzyme: dihydrogeranylgeranyl diphosphate reductase, encoded by TP57577_TGAC_V2_GENE9248, TP57577_TGAC_V2_GENE11730
4. tetrahydrogeranylgeranyl diphosphate + NADPH + H+ => phytyl diphosphate + NADP+ (EC 1.3.1; RXN-7660)
   enzyme: tetrahydrogeranylgeranyl diphosphate reductase, encoded by TP57577_TGAC_V2_GENE9248, TP57577_TGAC_V2_GENE11730
[2-carboxy-1,4-naphthoquinol biosynthesis]
5. chorismate => isochorismate (EC 5.4.4.2; ISOCHORSYN-RXN)
   enzyme: isochorismate synthase, encoded by TP57577_TGAC_V2_GENE10903, TP57577_TGAC_V2_GENE24814, TP57577_TGAC_V2_GENE5641, TP57577_TGAC_V2_GENE5572
6. H+ + isochorismate + 2-oxoglutarate => (1R,2S,5S,6S)-2-succinyl-5-enolpyruvyl-6-hydroxycyclohex-3-ene-1-carboxylate + CO2 (EC 2.2.1.9; 2.5.1.64-RXN)
   no enzyme is linked to this step in the database
7. (1R,2S,5S,6S)-2-succinyl-5-enolpyruvyl-6-hydroxycyclohex-3-ene-1-carboxylate => (1R,6R)-6-hydroxy-2-succinylcyclohexa-2,4-diene-1-carboxylate + pyruvate (EC 4.2.99.20; RXN-9310)
   no enzyme is linked to this step in the database
8. (1R,6R)-6-hydroxy-2-succinylcyclohexa-2,4-diene-1-carboxylate => 2-succinylbenzoate + H2O (EC 4.2.1.113; O-SUCCINYLBENZOATE-COA-SYN-RXN)
   no enzyme is linked to this step in the database
9. 2-succinylbenzoate + coenzyme A + ATP => 4-(2'-carboxyphenyl)-4-oxobutyryl-CoA + AMP + diphosphate (EC 6.2.1.26; O-SUCCINYLBENZOATE-COA-LIG-RXN)
   no enzyme is linked to this step in the database
10. H+ + 4-(2'-carboxyphenyl)-4-oxobutyryl-CoA => 1,4-dihydroxy-2-naphthoyl-CoA + H2O (EC 4.1.3.36; NAPHTHOATE-SYN-RXN)
   enzyme: 1,4-dihydroxy-2-naphthoyl-CoA synthase, encoded by TP57577_TGAC_V2_GENE24698, TP57577_TGAC_V2_GENE9540, TP57577_TGAC_V2_GENE20819
11. 1,4-dihydroxy-2-naphthoyl-CoA + H2O => H+ + 1,4-dihydroxy-2-naphthoate + coenzyme A (EC 3.1.2.28; RXN-9311)
   enzyme: 1,4-dihydroxy-2-naphthoyl-CoA hydrolase, encoded by TP57577_TGAC_V2_GENE445, TP57577_TGAC_V2_GENE20626
[phylloquinol biosynthesis]
12. 1,4-dihydroxy-2-naphthoate + an oxidized electron carrier => 2-carboxy-1,4-naphthoquinone + a reduced two electron carrier (RXN-17066)
   no enzyme is linked to this step in the database
13. 2-carboxy-1,4-naphthoquinone + phytyl diphosphate + H+ => demethylphylloquinone + diphosphate + CO2 (EC 2.5.1.130; RXN-7568)
   enzyme: 1,4-dihydroxy-2-naphthoate phytyltransferase, encoded by TP57577_TGAC_V2_GENE35344
14. demethylphylloquinone + NADPH + H+ => demethylphylloquinol + NADP+ (EC 1.6.5.12; RXN-17007)
   enzyme: demethylphylloquinone dehydrogenase, encoded by TP57577_TGAC_V2_GENE37385, TP57577_TGAC_V2_GENE4633
15. S-adenosyl-L-methionine + demethylphylloquinol => phylloquinol + S-adenosyl-L-homocysteine + H+ (EC 2.1.1.329; RXN-7569)
   enzyme: demethylphylloquinol methyltransferase, encoded by TP57577_TGAC_V2_GENE22385, TP57577_TGAC_V2_GENE38955

Genes (22): TP57577_TGAC_V2_GENE29546, TP57577_TGAC_V2_GENE6839, TP57577_TGAC_V2_GENE20285, TP57577_TGAC_V2_GENE23215, TP57577_TGAC_V2_GENE1191, TP57577_TGAC_V2_GENE5105, TP57577_TGAC_V2_GENE9248, TP57577_TGAC_V2_GENE11730, TP57577_TGAC_V2_GENE10903, TP57577_TGAC_V2_GENE24814, TP57577_TGAC_V2_GENE5641, TP57577_TGAC_V2_GENE5572, TP57577_TGAC_V2_GENE24698, TP57577_TGAC_V2_GENE9540, TP57577_TGAC_V2_GENE20819, TP57577_TGAC_V2_GENE445, TP57577_TGAC_V2_GENE20626, TP57577_TGAC_V2_GENE35344, TP57577_TGAC_V2_GENE37385, TP57577_TGAC_V2_GENE4633, TP57577_TGAC_V2_GENE22385, TP57577_TGAC_V2_GENE38955
